Pathway: Vancomycin resistance - Methylocapsa polymorpha
KEGG pathway mpol01502
Organism: Methylocapsa polymorpha (Prokaryotes > Bacteria > Alphaproteobacteria > Methylocapsa)
Derived from the reference map by orthology, which does not show that the pathway is active here.
Class: Human Diseases > Drug resistance: antimicrobial

Vancomycin (VCM) is a glycopeptide antibiotic agent that inhibits the synthesis of peptidolgycan in the production of bacterial cell walls. It is active in most Gram-positive bacteria and acts by binding to the D-Ala-D-Ala C-terminus of pentapeptide, thus blocking the addition of subunits to the peptidoglycan backbone. The resistance to VCM was first described among enterococci in the late 1980s in Europe. Subsequently, vancomycin-resistant enteococci (VRE) have been observed in many countries. The genes encoding resistance are carried on plasmids that can tranfer themselves from cell to cell and on tranponsons that can jump from plamids to the chromosome. Up to now, at least six resistance operon types are characterized, namely VanA, VanB, VanC, VanD, VanE and VanG. The VanA and VanB operons are detected on plasmids or in the chromosome, whereas the rest are found in the chromosome. In addition, Streptomyces, which is non-pathogenic, non-glycopeptide-producing actinomycete, also shows high-level resistance to VCM. In Streptomyces, novel genes (vanK and vanJ) are characterized with no counterparts found in the resistance clusters of pathogenic bacteria. The expression of vancomycin resistance pathway is induced by the VanS-VanR two component system, and D-Ala-D-Lac or D-Ala-D-Ser dipsipeptides are formed in place of D-Ala-D-Ala dipeptide. Thus, VCM cannot bind to pentadepsipeptide[D-Lac] or pentadepsipeptide[D-Ser]. The D-Ala-D-Lac variation shows high levels of resistance to VCM, especially in VanA type, wheras the D-Ala-D-Ser variation shows low levels of resistance. The modified pepidoglycan can interact with cross-linking enzymes (PBPs), thus cell wall is successfully formed.

Genes
- RZS28_14410: M15 family metallopeptidase [K08641; EC 3.4.13.22]
- RZS28_12140: D-alanine--D-alanine ligase [K01921; EC 6.3.2.4]
- alr (RZS28_11805): (GenBank) alanine racemase [K01775; EC 5.1.1.1]
- alr (RZS28_17650): (GenBank) alanine racemase [K01775; EC 5.1.1.1]
- RZS28_12100: UDP-N-acetylmuramoylalanyl-D-glutamyl-2,6-diaminopimelate--D-alanyl-D-alanine ligase [K01929; EC 6.3.2.10]
- mraY (RZS28_12105): (GenBank) phospho-N-acetylmuramoyl-pentapeptide-transferase [K01000; EC 2.7.8.13]
- murG (RZS28_12120): (GenBank) undecaprenyldiphospho-muramoylpentapeptide beta-N-acetylglucosaminyltransferase [K02563; EC 2.4.1.227]
